Protein lipoylation via exogenous pathway in Oreocharis arfaki

Class: Protein modification. Proteins placed by automatic annotation (unreviewed entries).

Sub-pathway: protein N(6)-(lipoyl)lysine from lipoate
Step 2 of 2: lipoyl amidotransferase (EC 2.3.1.200). Genes: Lipt1 (OREARF_R07341, A0A7K6KI27)
  N(6)-[(R)-lipoyl]-L-lysyl-[glycine-cleavage complex H protein] + L-lysyl-[lipoyl-carrier protein] = L-lysyl-[glycine-cleavage complex H protein] + N(6)-[(R)-lipoyl]-L-lysyl-[lipoyl-carrier protein] [RHEA:16413]
  (R)-lipoyl-5'-AMP + L-lysyl-[lipoyl-carrier protein] = N(6)-[(R)-lipoyl]-L-lysyl-[lipoyl-carrier protein] + AMP + 2 H(+) [RHEA:20473]
